Pantothenate and CoA biosynthesis - Ceratosolen solmsi marchali (fig wasp)
KEGG pathway csol00770
Organism: Ceratosolen solmsi marchali (fig wasp) (Eukaryotes > Animals > Insects > Hymenoptera)
The steps and any description are KEGG's general ones. This genome's genes are matched to them by orthology.
Class: Metabolism > Metabolism of cofactors and vitamins

[Coenzyme A biosynthesis, pantothenate => CoA (module M00120, complete in this genome)]
Step 1: Pantothenate => D-4'-Phosphopantothenate. ATP + Pantothenate <=> ADP + D-4'-Phosphopantothenate (R03018, EC 2.7.1.33). Catalysed by type II pantothenate kinase: fbl (105364197).
Step 2: D-4'-Phosphopantothenate => (R)-4'-Phosphopantothenoyl-L-cysteine. ATP + D-4'-Phosphopantothenate + L-Cysteine <=> AMP + Diphosphate + (R)-4'-Phosphopantothenoyl-L-cysteine (R04230, EC 6.3.2.51). Catalysed by phosphopantothenate---cysteine ligase (ATP): 105364493, 105364496, 105367020.
Step 3: (R)-4'-Phosphopantothenoyl-L-cysteine => Pantetheine 4'-phosphate. (R)-4'-Phosphopantothenoyl-L-cysteine <=> Pantetheine 4'-phosphate + CO2 (R03269, EC 4.1.1.36). Catalysed by phosphopantothenoylcysteine decarboxylase: Ppcdc (105368936).
Step 4: Pantetheine 4'-phosphate <=> Dephospho-CoA. ATP + Pantetheine 4'-phosphate <=> Diphosphate + Dephospho-CoA (R03035, EC 2.7.7.3). Catalysed by phosphopantetheine adenylyltransferase / dephospho-CoA kinase: Ppat-Dpck (105359654).
Step 5: Dephospho-CoA => CoA. ATP + Dephospho-CoA <=> ADP + CoA (R00130, EC 2.7.1.24). Catalysed by phosphopantetheine adenylyltransferase / dephospho-CoA kinase: Ppat-Dpck.

[Pyrimidine degradation, uracil => beta-alanine, thymine => 3-aminoisobutanoate (module M00046, complete in this genome)]
Step 1: Uracil <=> 5,6-Dihydrouracil. 5,6-Dihydrouracil + NADP+ <=> Uracil + NADPH + H+ (R00978, EC 1.3.1.2). Catalysed by dihydropyrimidine dehydrogenase (NADP+): su(r) (105368293).
Step 2: 5,6-Dihydrouracil => 3-Ureidopropionate. 5,6-Dihydrouracil + H2O <=> 3-Ureidopropionate (R02269, EC 3.5.2.2). Catalysed by dihydropyrimidinase: CRMP (105359146).
Step 3: 3-Ureidopropionate => beta-Alanine. 3-Ureidopropionate + H2O <=> beta-Alanine + CO2 + Ammonia (R00905, EC 3.5.1.6). Catalysed by beta-ureidopropionase: 105365098, 105365099.
Step 4: New starting compound: Thymine => (R)-5,6-Dihydrothymine. (R)-5,6-Dihydrothymine + NADP+ <=> Thymine + NADPH + H+ (R01415, EC 1.3.1.2). Catalysed by dihydropyrimidine dehydrogenase (NADP+): su(r).
Step 5: (R)-5,6-Dihydrothymine => (R)-3-Ureidoisobutyrate. (R)-5,6-Dihydrothymine + H2O <=> (R)-3-Ureidoisobutyrate (R03055, EC 3.5.2.2). Catalysed by dihydropyrimidinase: CRMP.
Step 6: (R)-3-Ureidoisobutyrate => (R)-3-Amino-2-methylpropanoate. (R)-3-Ureidoisobutyrate + H2O <=> (R)-3-Amino-2-methylpropanoate + CO2 + Ammonia (R04666, EC 3.5.1.6). Catalysed by beta-ureidopropionase: 105365098, 105365099.

[Further reactions]
- L-Valine <=> 3-Methyl-2-oxobutanoic acid. L-Valine + 2-Oxoglutarate <=> 3-Methyl-2-oxobutanoic acid + L-Glutamate (R01214, EC 2.6.1.42). Catalysed by branched-chain amino acid aminotransferase: Bcat (105364935).
- L-Aspartate => beta-Alanine. L-Aspartate <=> beta-Alanine + CO2 (R00489, EC 4.1.1.11). Catalysed by sulfinoalanine decarboxylase / aspartate 1-decarboxylase: 105361831, black (105363313).
- 3-Aminopropanal => beta-Alanine. 3-Aminopropanal + NAD+ + H2O <=> beta-Alanine + NADH + H+ (R00904, EC 1.2.1.3). Catalysed by aldehyde dehydrogenase (NAD+): 105362794, 105362795, Aldh (105363806), Aldh-III (105365990).
- CoA + Apo-[acyl-carrier protein] => Acyl-carrier protein + Adenosine 3',5'-bisphosphate. CoA + Apo-[acyl-carrier protein] <=> Adenosine 3',5'-bisphosphate + Acyl-carrier protein (R01625, EC 2.7.8.-). Catalysed by 4'-phosphopantetheinyl transferase: 105366964.
- Pantetheine => Pantetheine 4'-phosphate. ATP + Pantetheine <=> ADP + Pantetheine 4'-phosphate (R02971, EC 2.7.1.33). Catalysed by type II pantothenate kinase: fbl.
- N-((R)-Pantothenoyl)-L-cysteine => (R)-4'-Phosphopantothenoyl-L-cysteine. ATP + N-((R)-Pantothenoyl)-L-cysteine <=> ADP + (R)-4'-Phosphopantothenoyl-L-cysteine (R04391, EC 2.7.1.33). Catalysed by type II pantothenate kinase: fbl.

[Compounds on the reference map, across all species]
CoA; Pyruvate; L-Aspartate; Adenosine 3',5'-bisphosphate; L-Cysteine; beta-Alanine; Uracil; 3-Methyl-2-oxobutanoic acid; L-Valine; Acyl-carrier protein; 5,6-Dihydrouracil; (R)-Pantoate; Spermine; Pantetheine; Pantothenate; Dephospho-CoA; 2-Dehydropantoate; (R)-4-Dehydropantoate; (R)-3,3-Dimethylmalate; Pantetheine 4'-phosphate; 3-Ureidopropionate; D-4'-Phosphopantothenate; Apo-[acyl-carrier protein]; N-((R)-Pantothenoyl)-L-cysteine; (R)-2,3-Dihydroxy-3-methylbutanoate; (R)-4'-Phosphopantothenoyl-L-cysteine; 3-Aminopropanal; Pantothenol; (S)-2-Acetolactate; (R)-4-Phosphopantoate

[Modules complete in this genome]
- Pyrimidine degradation, uracil => beta-alanine, thymine => 3-aminoisobutanoate (M00046)
- Coenzyme A biosynthesis, pantothenate => CoA (M00120)

[Related pathways]
- Glycolysis / Gluconeogenesis; Pyrimidine metabolism; Alanine, aspartate and glutamate metabolism; Cysteine and methionine metabolism; Arginine and proline metabolism; beta-Alanine metabolism; Propanoate metabolism
